Organism: Thermobispora bispora DSM 43833, genome GCF_000092645.1 (Actinomycetota); 11 of 14 orthologous groups of one pathway present.

- GlnS, Glutamyl-tRNA synthetase (COG0008; EC 6.1.1.17): TBIS_RS13900 (WP_050760694.1, 443 aa)
- HemA, Glutamyl-tRNA reductase (COG0373; EC 1.2.1.70): TBIS_RS01320 (WP_013130525.1, 435 aa)
- HemL, Glutamate-1-semialdehyde aminotransferase (COG0001; EC 5.4.3.8): TBIS_RS01345 (WP_013130530.1, 432 aa)
- HemB, Delta-aminolevulinic acid dehydratase (porphobilinogen synthase) (COG0113; EC 4.2.1.24): TBIS_RS01335 (WP_013130528.1, 328 aa)
- HemC, Porphobilinogen deaminase (COG0181; EC 2.5.1.61): TBIS_RS01325 (WP_013130526.1, 303 aa)
- HemD, Uroporphyrinogen-III synthase (COG1587; EC 4.2.1.75): TBIS_RS01330 (WP_013130527.1, 526 aa)
- HemE, Uroporphyrinogen-III decarboxylase (COG0407; EC 4.1.1.37): TBIS_RS11220 (WP_013132507.1, 345 aa)
- HemN, Coproporphyrinogen III oxidase, SAM-dependent (COG0635; EC 1.3.98.3): TBIS_RS02725 (WP_013130805.1, 404 aa), TBIS_RS05745 (WP_041431249.1, 406 aa)
- HemY, Protoporphyrinogen IX oxidase (COG1232; EC 1.3.3.4): TBIS_RS11210 (WP_013132505.1, 482 aa)
- HemH, Protoheme ferro-lyase (ferrochelatase) (COG0276; EC 4.99.1.1): TBIS_RS11405 (WP_013132544.1, 322 aa)
- CysG2, Siroheme synthase (precorrin-2 oxidase/ferrochelatase domain) (COG1648; EC 1.3.1.76): TBIS_RS12690 (WP_013132796.1, 410 aa)
Not found in this genome: HemF (COG0408), FldA (COG0716), HemJ (COG1981)

Pathway or system: Heme biosynthesis.
